Chlamydia trachomatis SB006930

Carbohydrate-active enzymes of this genome, by CAZy family (locus or protein name [GenBank protein]).
Taxonomy ID: 813
Lineage: cellular organisms; Bacteria; Pseudomonadati; PVC group; Chlamydiota; Chlamydiia; Chlamydiales; Chlamydiaceae; Chlamydia/Chlamydophila group; Chlamydia
Glycoside Hydrolases (GH) in 4 proteins; GlycosylTransferases (GT) in 8 proteins; Carbohydrate Esterases (CE) in 1 proteins; Carbohydrate-Binding Modules (CBM) in 4 proteins

GH77 (1): BBV13_00460 [AOQ16252.1]
GH171 (1): BBV13_03290 [AOQ16743.1]
GT5 (1): BBV13_04375 [AOQ16925.1]
GT19 (1): BBV13_02215 [AOQ16556.1]
GT28 (1): BBV13_04180 [AOQ16893.1]
GT30 (1): BBV13_01125 [AOQ16366.1]
GT35 (1): BBV13_01340 [AOQ16403.1]
GT44 (1): BBV13_00870 (fragment) [AOQ16324.1]
GT119 (2): BBV13_04175 [AOQ16892.1]; BBV13_03955 [AOQ16859.1]
CE11 (1): BBV13_02900 [AOQ16675.1]
CBM48+GH13 (2): BBV13_00230 [AOQ17003.1]; BBV13_04760 [AOQ16991.1]
CBM50 (1): BBV13_03265 [AOQ16740.1]
CBM50+CBM50 (1): BBV13_04170 [AOQ16891.1]